EMBL GEMs Parabacteroides chartae DSM 24967: Fatty acid activation
Organism: Parabacteroides chartae DSM 24967
3 reactions and 2 genes.
The model file names no subsystems; reactions are grouped by the subsystem or pathway that their identifiers have in BiGG, VMH, KEGG or MetaCyc, so a group may be only a fragment of its pathway.

reaction | equation | compartment | EC | gene rule | PMID
Fatty acid  CoA ligase  hexadecanoate | ATP + CoA + Hexadecanoate (n-C16:0) => AMP + Palmitoyl-CoA (n-C16:0CoA) + Diphosphate | cytosol | 6.2.1.3 | B5X57_RS01895 or B5X57_RS02135 | -
Fatty acid  CoA ligase  hexadecenoate | ATP + CoA + Hexadecenoate (n-C16:1) => AMP + Hexadecenoyl-CoA (n-C16:1CoA) + Diphosphate | cytosol | - | B5X57_RS02135 | -
Fatty acid  CoA ligase  octadecenoate | ATP + CoA + Octadecenoate (n-C18:1) => AMP + Octadecenoyl-CoA (n-C18:1CoA) + Diphosphate | cytosol | - | B5X57_RS02135 | -